Cell cycle organisation > cytokinesis > phragmoplast microtubule organization > microtubule-associated protein (MAP65-2)
Calamus simplicifolius, MapMan bin assignment (PLAZA 5.0)

Identifier: 13.4.3.6
Parent bin: Cell cycle organisation > cytokinesis > phragmoplast microtubule organization

Genes assigned to this bin (4):
CALSI_Maker00013158, CALSI_Maker00008760, CALSI_Maker00027477, CALSI_Maker00026401
